A KEGG organism pathway
Organism: Streptococcus equinus (Prokaryotes > Bacteria > Bacilli > Streptococcus)
Projected from a reference pathway through KEGG orthologs, so not all of it need apply to this organism.
Only part of this genome's gene assignments is listed here.

## Reaction sequence 1 (genes listed for only part of it)
(1) Pyruvate => (R)-2-Methylmalate. Reaction R07399.
(2) (R)-2-Methylmalate <=> 2-Methylmaleate. (R)-2-Methylmalate <=> 2-Methylmaleate + H2O (R03896, EC 4.2.1.35). Catalysed by 3-isopropylmalate/(R)-2-methylmalate dehydratase large subunit: leuC (A6J79_07340); 3-isopropylmalate/(R)-2-methylmalate dehydratase small subunit: leuD (A6J79_07345).
(3) 2-Methylmaleate <=> D-erythro-3-Methylmalate. 2-Methylmaleate + H2O <=> D-erythro-3-Methylmalate (R03898, EC 4.2.1.35). Catalysed by 3-isopropylmalate/(R)-2-methylmalate dehydratase large subunit: leuC; 3-isopropylmalate/(R)-2-methylmalate dehydratase small subunit: leuD.
(4) D-erythro-3-Methylmalate <=> 2-Oxobutanoate. 2-Oxobutanoate + CO2 + NADH + H+ <=> D-erythro-3-Methylmalate + NAD+ (R00994, EC 1.1.1.85). Catalysed by 3-isopropylmalate dehydrogenase: leuB (A6J79_07330).

## Further reactions
  Pyruvate => (S)-2-Acetolactate. (S)-2-Acetolactate + CO2 <=> 2 Pyruvate (R00226, EC 2.2.1.6). Catalysed by acetolactate synthase I/II/III large subunit: ilvB (A6J79_02280), A6J79_08490; acetolactate synthase I/III small subunit: A6J79_02275.
  (S)-2-Acetolactate => (R)-Acetoin. (S)-2-Acetolactate <=> (R)-Acetoin + CO2 (R02948, EC 4.1.1.5). Catalysed by acetolactate decarboxylase: budA (A6J79_08485).

This pathway is C5-Branched dibasic acid metabolism - Streptococcus equinus.
KEGG pathway seqi00660
Class: Metabolism > Carbohydrate metabolism
